Pathway: Fatty acid degradation - Nocardia cyriacigeorgica
KEGG pathway ncy00071
Organism: Nocardia cyriacigeorgica (Prokaryotes > Bacteria > Actinomycetota > Nocardia)
The steps and any description are KEGG's general ones. This genome's genes are matched to them by orthology.
Class: Metabolism > Lipid metabolism

beta-Oxidation (module M00087, complete in this genome):
Step 1: Palmitoyl-CoA => trans-Hexadec-2-enoyl-CoA. Palmitoyl-CoA + FAD <=> trans-Hexadec-2-enoyl-CoA + FADH2 (R01279, EC 1.3.3.6, 1.3.8.7, 1.3.8.8). Catalysed by acyl-CoA oxidase: NOCYR_2558, NOCYR_3821; acyl-CoA dehydrogenase: fadE (NOCYR_5176), fadE26 (NOCYR_2576), NOCYR_4208, NOCYR_3786, fadE (NOCYR_0450), NOCYR_2308, fadE (NOCYR_2652), NOCYR_2598, NOCYR_3005, conserved protein of unknown function (NOCYR_0013); long-chain-acyl-CoA dehydrogenase: NOCYR_3731, fadE (NOCYR_3705).
Step 2: trans-Hexadec-2-enoyl-CoA <=> (S)-3-Hydroxyhexadecanoyl-CoA. (S)-3-Hydroxyhexadecanoyl-CoA <=> trans-Hexadec-2-enoyl-CoA + H2O (R04738, EC 4.2.1.17). Catalysed by enoyl-CoA hydratase: NOCYR_1111, NOCYR_4053; 3-hydroxyacyl-CoA dehydrogenase / enoyl-CoA hydratase / 3-hydroxybutyryl-CoA epimerase: NOCYR_0266.
Step 3: (S)-3-Hydroxyhexadecanoyl-CoA <=> 3-Oxopalmitoyl-CoA. (S)-3-Hydroxyhexadecanoyl-CoA + NAD+ <=> 3-Oxopalmitoyl-CoA + NADH + H+ (R04737, EC 1.1.1.35). Catalysed by 3-hydroxyacyl-CoA dehydrogenase / enoyl-CoA hydratase / 3-hydroxybutyryl-CoA epimerase: NOCYR_0266.
Step 4: 3-Oxopalmitoyl-CoA <=> Tetradecanoyl-CoA + Acetyl-CoA. Tetradecanoyl-CoA + Acetyl-CoA <=> CoA + 3-Oxopalmitoyl-CoA (R03991, EC 2.3.1.16). Catalysed by acetyl-CoA acyltransferase: ltp1 (NOCYR_0984), fadA (NOCYR_0713), fadI (NOCYR_4330).
Step 5: Tetradecanoyl-CoA => trans-Tetradec-2-enoyl-CoA. Tetradecanoyl-CoA + FAD <=> trans-Tetradec-2-enoyl-CoA + FADH2 (R03990, EC 1.3.3.6, 1.3.8.7, 1.3.8.8). Catalysed by acyl-CoA oxidase: NOCYR_2558, NOCYR_3821; acyl-CoA dehydrogenase: fadE, fadE26, NOCYR_4208, NOCYR_3786, NOCYR_2308, NOCYR_2598, NOCYR_3005, conserved protein of unknown function; long-chain-acyl-CoA dehydrogenase: NOCYR_3731, fadE.
Step 6: trans-Tetradec-2-enoyl-CoA <=> (S)-3-Hydroxytetradecanoyl-CoA. (S)-3-Hydroxytetradecanoyl-CoA <=> trans-Tetradec-2-enoyl-CoA + H2O (R04740, EC 4.2.1.17). Catalysed by enoyl-CoA hydratase: NOCYR_1111, NOCYR_4053; 3-hydroxyacyl-CoA dehydrogenase / enoyl-CoA hydratase / 3-hydroxybutyryl-CoA epimerase: NOCYR_0266.
Step 7: (S)-3-Hydroxytetradecanoyl-CoA <=> 3-Oxotetradecanoyl-CoA. (S)-3-Hydroxytetradecanoyl-CoA + NAD+ <=> 3-Oxotetradecanoyl-CoA + NADH (R04739, EC 1.1.1.35). Catalysed by 3-hydroxyacyl-CoA dehydrogenase / enoyl-CoA hydratase / 3-hydroxybutyryl-CoA epimerase: NOCYR_0266.
Step 8: 3-Oxotetradecanoyl-CoA <=> Lauroyl-CoA + Acetyl-CoA. Lauroyl-CoA + Acetyl-CoA <=> CoA + 3-Oxotetradecanoyl-CoA (R03858, EC 2.3.1.16). Catalysed by acetyl-CoA acyltransferase: ltp1, fadA, fadI.
Step 9: Lauroyl-CoA => 2-trans-Dodecenoyl-CoA. Lauroyl-CoA + FAD <=> 2-trans-Dodecenoyl-CoA + FADH2 (R03857, EC 1.3.3.6, 1.3.8.7, 1.3.8.8). Catalysed by acyl-CoA oxidase: NOCYR_2558, NOCYR_3821; acyl-CoA dehydrogenase: fadE, fadE26, NOCYR_4208, NOCYR_3786, NOCYR_2308, NOCYR_2598, NOCYR_3005, conserved protein of unknown function; long-chain-acyl-CoA dehydrogenase: NOCYR_3731, fadE.
Step 10: 2-trans-Dodecenoyl-CoA <=> (S)-3-Hydroxydodecanoyl-CoA. (S)-3-Hydroxydodecanoyl-CoA <=> 2-trans-Dodecenoyl-CoA + H2O (R04170, EC 4.2.1.17). Catalysed by enoyl-CoA hydratase: NOCYR_1111, NOCYR_4053; 3-hydroxyacyl-CoA dehydrogenase / enoyl-CoA hydratase / 3-hydroxybutyryl-CoA epimerase: NOCYR_0266.
Step 11: (S)-3-Hydroxydodecanoyl-CoA <=> 3-Oxododecanoyl-CoA. (S)-3-Hydroxydodecanoyl-CoA + NAD+ <=> 3-Oxododecanoyl-CoA + NADH + H+ (R04741, EC 1.1.1.35). Catalysed by 3-hydroxyacyl-CoA dehydrogenase / enoyl-CoA hydratase / 3-hydroxybutyryl-CoA epimerase: NOCYR_0266.
Step 12: 3-Oxododecanoyl-CoA <=> Decanoyl-CoA + Acetyl-CoA. Decanoyl-CoA + Acetyl-CoA <=> CoA + 3-Oxododecanoyl-CoA (R04742, EC 2.3.1.16). Catalysed by acetyl-CoA acyltransferase: ltp1, fadA, fadI.
Step 13: Decanoyl-CoA => trans-Dec-2-enoyl-CoA. Decanoyl-CoA + FAD <=> trans-Dec-2-enoyl-CoA + FADH2 (R04754, EC 1.3.3.6, 1.3.8.7, 1.3.8.8). Catalysed by acyl-CoA oxidase: NOCYR_2558, NOCYR_3821; acyl-CoA dehydrogenase: fadE, fadE26, NOCYR_4208, NOCYR_3786, NOCYR_2308, NOCYR_2598, NOCYR_3005, conserved protein of unknown function; long-chain-acyl-CoA dehydrogenase: NOCYR_3731, fadE.
Step 14: trans-Dec-2-enoyl-CoA <=> (S)-Hydroxydecanoyl-CoA. (S)-Hydroxydecanoyl-CoA <=> trans-Dec-2-enoyl-CoA + H2O (R04744, EC 4.2.1.17). Catalysed by enoyl-CoA hydratase: NOCYR_1111, NOCYR_4053; 3-hydroxyacyl-CoA dehydrogenase / enoyl-CoA hydratase / 3-hydroxybutyryl-CoA epimerase: NOCYR_0266.
Step 15: (S)-Hydroxydecanoyl-CoA <=> 3-Oxodecanoyl-CoA. Reaction R04743. No gene is listed for this step.
Step 16: 3-Oxodecanoyl-CoA <=> Octanoyl-CoA + Acetyl-CoA. Octanoyl-CoA + Acetyl-CoA <=> CoA + 3-Oxodecanoyl-CoA (R03778, EC 2.3.1.16). Catalysed by acetyl-CoA acyltransferase: ltp1, fadA, fadI.
Step 17: Octanoyl-CoA => trans-Oct-2-enoyl-CoA. Octanoyl-CoA + FAD <=> trans-Oct-2-enoyl-CoA + FADH2 (R03777, EC 1.3.3.6, 1.3.8.7, 1.3.8.8). Catalysed by acyl-CoA oxidase: NOCYR_2558, NOCYR_3821; acyl-CoA dehydrogenase: fadE, fadE26, NOCYR_4208, NOCYR_3786, NOCYR_2308, NOCYR_2598, NOCYR_3005, conserved protein of unknown function; long-chain-acyl-CoA dehydrogenase: NOCYR_3731, fadE.
Step 18: trans-Oct-2-enoyl-CoA <=> (S)-3-Hydroxyoctanoyl-CoA. (S)-3-Hydroxyoctanoyl-CoA <=> trans-Oct-2-enoyl-CoA + H2O (R04746, EC 4.2.1.17). Catalysed by enoyl-CoA hydratase: NOCYR_1111, NOCYR_4053; 3-hydroxyacyl-CoA dehydrogenase / enoyl-CoA hydratase / 3-hydroxybutyryl-CoA epimerase: NOCYR_0266.
Step 19: (S)-3-Hydroxyoctanoyl-CoA <=> 3-Oxooctanoyl-CoA. (S)-3-Hydroxyoctanoyl-CoA + NAD+ <=> 3-Oxooctanoyl-CoA + NADH + H+ (R04745, EC 1.1.1.35). Catalysed by 3-hydroxyacyl-CoA dehydrogenase / enoyl-CoA hydratase / 3-hydroxybutyryl-CoA epimerase: NOCYR_0266.
Step 20: 3-Oxooctanoyl-CoA <=> Hexanoyl-CoA + Acetyl-CoA. Hexanoyl-CoA + Acetyl-CoA <=> CoA + 3-Oxooctanoyl-CoA (R04747, EC 2.3.1.16). Catalysed by acetyl-CoA acyltransferase: ltp1, fadA, fadI.
Step 21: Hexanoyl-CoA => trans-Hex-2-enoyl-CoA. Hexanoyl-CoA + FAD <=> trans-Hex-2-enoyl-CoA + FADH2 (R04751, EC 1.3.3.6, 1.3.8.7, 1.3.8.8). Catalysed by acyl-CoA oxidase: NOCYR_2558, NOCYR_3821; acyl-CoA dehydrogenase: fadE, fadE26, NOCYR_4208, NOCYR_3786, NOCYR_2308, NOCYR_2598, NOCYR_3005, conserved protein of unknown function; long-chain-acyl-CoA dehydrogenase: NOCYR_3731, fadE.
Step 22: trans-Hex-2-enoyl-CoA <=> (S)-Hydroxyhexanoyl-CoA. (S)-Hydroxyhexanoyl-CoA <=> trans-Hex-2-enoyl-CoA + H2O (R04749, EC 4.2.1.17). Catalysed by enoyl-CoA hydratase: NOCYR_1111, NOCYR_4053; 3-hydroxyacyl-CoA dehydrogenase / enoyl-CoA hydratase / 3-hydroxybutyryl-CoA epimerase: NOCYR_0266.
Step 23: (S)-Hydroxyhexanoyl-CoA <=> 3-Oxohexanoyl-CoA. (S)-Hydroxyhexanoyl-CoA + NAD+ <=> 3-Oxohexanoyl-CoA + NADH + H+ (R04748, EC 1.1.1.35). Catalysed by 3-hydroxyacyl-CoA dehydrogenase / enoyl-CoA hydratase / 3-hydroxybutyryl-CoA epimerase: NOCYR_0266.
Step 24: 3-Oxohexanoyl-CoA <=> Butanoyl-CoA + Acetyl-CoA. Acetyl-CoA + Butanoyl-CoA <=> CoA + 3-Oxohexanoyl-CoA (R01177, EC 2.3.1.16, 2.3.1.9). Catalysed by acetyl-CoA C-acetyltransferase: fadA (NOCYR_0265), fadA (NOCYR_0518), fadA (NOCYR_0530), NOCYR_0534, NOCYR_1610, phbA (NOCYR_1155), fadA (NOCYR_2040), NOCYR_2472, NOCYR_2319, fadA (NOCYR_4627), fadA (NOCYR_5323); acetyl-CoA acyltransferase: ltp1, fadA, fadI.
Step 25: Butanoyl-CoA => Crotonoyl-CoA. Butanoyl-CoA + FAD <=> FADH2 + Crotonoyl-CoA (R01175, EC 1.3.3.6, 1.3.8.7). Catalysed by acyl-CoA oxidase: NOCYR_2558, NOCYR_3821; acyl-CoA dehydrogenase: fadE, fadE26, NOCYR_4208, NOCYR_3786, NOCYR_2308, NOCYR_2598, NOCYR_3005, conserved protein of unknown function.
Step 26: Crotonoyl-CoA <=> (S)-3-Hydroxybutanoyl-CoA. (S)-3-Hydroxybutanoyl-CoA <=> Crotonoyl-CoA + H2O (R03026, EC 4.2.1.17). Catalysed by enoyl-CoA hydratase: NOCYR_1111, NOCYR_4053; 3-hydroxyacyl-CoA dehydrogenase / enoyl-CoA hydratase / 3-hydroxybutyryl-CoA epimerase: NOCYR_0266.
Step 27: (S)-3-Hydroxybutanoyl-CoA <=> Acetoacetyl-CoA. (S)-3-Hydroxybutanoyl-CoA + NAD+ <=> Acetoacetyl-CoA + NADH + H+ (R01975, EC 1.1.1.35). Catalysed by 3-hydroxyacyl-CoA dehydrogenase / enoyl-CoA hydratase / 3-hydroxybutyryl-CoA epimerase: NOCYR_0266.
Step 28: Acetoacetyl-CoA <=> Acetyl-CoA. 2 Acetyl-CoA <=> CoA + Acetoacetyl-CoA (R00238, EC 2.3.1.16, 2.3.1.9). Catalysed by acetyl-CoA C-acetyltransferase: fadA, NOCYR_0534, NOCYR_1610, phbA, NOCYR_2472, NOCYR_2319; acetyl-CoA acyltransferase: ltp1, fadA, fadI.

Further reactions:
- Hexadecanoic acid <=> Palmitoyl-CoA. ATP + Hexadecanoic acid + CoA <=> AMP + Palmitoyl-CoA + Diphosphate (R01280, EC 6.2.1.3). Catalysed by long-chain-fatty-acid---CoA ligase: NOCYR_0538, NOCYR_4443, NOCYR_2317, NOCYR_2270, NOCYR_4430.
- (S)-3-Hydroxybutanoyl-CoA <=> (R)-3-Hydroxybutanoyl-CoA (R03276, EC 5.1.2.3). Catalysed by 3-hydroxyacyl-CoA dehydrogenase / enoyl-CoA hydratase / 3-hydroxybutyryl-CoA epimerase: NOCYR_0266.
- Glutaryl-CoA => Crotonoyl-CoA. Glutaryl-CoA + FAD <=> FADH2 + Crotonoyl-CoA + CO2 (R02487, EC 1.3.8.6). Catalysed by glutaryl-CoA dehydrogenase: fadE (NOCYR_4609).
- Primary alcohol <=> Aldehyde. Primary alcohol + NAD+ <=> Aldehyde + NADH + H+ (R00623, EC 1.1.1.1). Catalysed by S-(hydroxymethyl)glutathione dehydrogenase / alcohol dehydrogenase: adhB (NOCYR_1654), NOCYR_3015; alcohol dehydrogenase, propanol-preferring: NOCYR_2925, NOCYR_2743.
- Aldehyde <=> Fatty acid. Aldehyde + NAD+ + H2O <=> Fatty acid + NADH + H+ (R00631, EC 1.2.1.3). Catalysed by aldehyde dehydrogenase (NAD+): NOCYR_4389, NOCYR_5340.
- Fatty acid => omega-Hydroxy fatty acid. Fatty acid + Oxygen + 2 Reduced rubredoxin + 2 H+ <=> omega-Hydroxy fatty acid + 2 Oxidized rubredoxin + H2O (R01347, EC 1.14.15.3). Catalysed by alkane 1-monooxygenase: alkB (NOCYR_4338), alkA (NOCYR_4341), alkB (NOCYR_2725), alkB (NOCYR_2826).
- Oxidized rubredoxin => Reduced rubredoxin. 2 Reduced rubredoxin + NAD+ + H+ <=> 2 Oxidized rubredoxin + NADH (R02000, EC 1.18.1.3). Catalysed by 3-phenylpropionate/trans-cinnamate dioxygenase ferredoxin reductase component: camA (NOCYR_1540), NOCYR_1335, NOCYR_2728.
- Reduced rubredoxin + Alkane => Primary alcohol + Oxidized rubredoxin. Alkane + 2 Reduced rubredoxin + Oxygen + 2 H+ <=> 2 Oxidized rubredoxin + Primary alcohol + H2O (R02281, EC 1.14.15.3). Catalysed by alkane 1-monooxygenase: alkB, alkA.

Compounds on the reference map, across all species:
CoA; Acetyl-CoA; Aldehyde; Butanoyl-CoA; Palmitoyl-CoA; Fatty acid; Primary alcohol; Acyl-carrier protein; Hexadecanoic acid; Acetoacetyl-CoA; Reduced rubredoxin; Oxidized rubredoxin; Glutarate; Hexadecanal; Glutaryl-CoA; Long-chain fatty acid; 1-Hexadecanol; Crotonoyl-CoA; (S)-3-Hydroxybutanoyl-CoA; Alkane; Lauroyl-CoA; Octanoyl-CoA; Tetradecanoyl-CoA; L-Palmitoylcarnitine; 2-trans-Dodecenoyl-CoA; omega-Hydroxy fatty acid; (R)-3-Hydroxybutanoyl-CoA; alpha-Hydroxy fatty acid; (S)-3-Hydroxyhexadecanoyl-CoA; 3-Oxopalmitoyl-CoA; (S)-3-Hydroxytetradecanoyl-CoA; 3-Oxotetradecanoyl-CoA; (S)-3-Hydroxydodecanoyl-CoA; 3-Oxododecanoyl-CoA; (S)-Hydroxydecanoyl-CoA; 3-Oxodecanoyl-CoA; (S)-3-Hydroxyoctanoyl-CoA; 3-Oxooctanoyl-CoA; (S)-Hydroxyhexanoyl-CoA; 3-Oxohexanoyl-CoA; Hexanoyl-CoA; trans-Hex-2-enoyl-CoA; trans-Hexadec-2-enoyl-CoA; trans-Tetradec-2-enoyl-CoA; Decanoyl-CoA; trans-Dec-2-enoyl-CoA; trans-Oct-2-enoyl-CoA; trans,cis-Lauro-2,6-dienoyl-CoA; cis,cis-3,6-Dodecadienoyl-CoA; Long-chain acyl-[acyl-carrier protein]

Modules complete in this genome:
- beta-Oxidation, acyl-CoA synthesis (M00086)
- beta-Oxidation (M00087)

Related pathways:
- Citrate cycle (TCA cycle); Fatty acid biosynthesis; Glycerolipid metabolism; Glyoxylate and dicarboxylate metabolism; Butanoate metabolism
